N(7)-methylguanine-tRNA biosynthesis in Penicillium flavigenum

Class: tRNA modification. Proteins placed by automatic annotation (unreviewed entries).

Member: tRNA (guanine(46)-N(7))-methyltransferase (EC 2.1.1.33). Genes: TRM8 (PENFLA_c016G01456, A0A1V6T4Q7)
  guanosine(46) in tRNA + S-adenosyl-L-methionine = N(7)-methylguanosine(46) in tRNA + S-adenosyl-L-homocysteine [RHEA:42708]
Other members. Genes: PENFLA_c035G01986 (A0A1V6SL39)
